A KEGG organism pathway
Organism: Squalius cephalus (European chub)
Derived from the reference map by orthology, which does not show that the pathway is active here.
Only part of this genome's gene assignments is listed here.

Reaction sequence 1 (genes listed for only part of it):
(1) D-Mannose => D-Mannose 6-phosphate. ATP + D-Mannose <=> ADP + D-Mannose 6-phosphate (R01326, EC 2.7.1.1). Catalysed by hexokinase: hkdc1 (307148839), hk1 (307148841), hk2 (307158965).
(2) D-Mannose 6-phosphate <=> D-Mannose 1-phosphate (R01818, EC 5.4.2.8). Catalysed by phosphomannomutase: pmm2 (307148288), pmm1 (307164775).
(3) D-Mannose 1-phosphate => GDP-mannose. Reaction R00885.

Further reactions:
- GDP-mannose => GDP-4-dehydro-6-deoxy-D-mannose. GDP-mannose <=> GDP-4-dehydro-6-deoxy-D-mannose + H2O (R00888, EC 4.2.1.47). Catalysed by GDPmannose 4,6-dehydratase: gmds (307168477).
- D-Fructose => D-Fructose 6-phosphate. ATP + D-Fructose <=> ADP + D-Fructose 6-phosphate (R00760, EC 2.7.1.1). Catalysed by hexokinase: hkdc1, hk1, hk2.
- D-Fructose 6-phosphate => D-Fructose 1,6-bisphosphate. ATP + D-Fructose 6-phosphate <=> ADP + D-Fructose 1,6-bisphosphate (R00756, EC 2.7.1.11). Catalysed by 6-phosphofructokinase 1: pfkma (307145343), pfklb (307150228), pfkpa (307153776), pfkpb (307161403), pfkla (307164811), pfkmb (307166017).
- D-Fructose 1,6-bisphosphate <=> D-Glyceraldehyde 3-phosphate. D-Fructose 1,6-bisphosphate <=> Glycerone phosphate + D-Glyceraldehyde 3-phosphate (R01068, EC 4.1.2.13). Catalysed by fructose-bisphosphate aldolase, class I: aldocb (307145030), aldoab (307147073), aldoaa (307159326), aldoca (307167293), aldob (307171743).
- D-Glyceraldehyde 3-phosphate <=> Glycerone phosphate (R01015, EC 5.3.1.1). Catalysed by triosephosphate isomerase (TIM): tpi1a (307162953), tpi1b (307172422).
- beta-D-Fructose 2,6-bisphosphate => D-Fructose 6-phosphate. beta-D-Fructose 2,6-bisphosphate + H2O <=> D-Fructose 6-phosphate + Orthophosphate (R00763, EC 3.1.3.46). Catalysed by 6-phosphofructo-2-kinase / fructose-2,6-biphosphatase 3: pfkfb3 (307156870); 6-phosphofructo-2-kinase / fructose-2,6-biphosphatase 2: pfkfb2a (307145893), pfkfb2b (307150390).
- D-Fructose 1-phosphate <=> Glycerone phosphate + D-Glyceraldehyde (R02568, EC 4.1.2.13). Catalysed by fructose-bisphosphate aldolase, class I: aldocb, aldoab, aldoaa, aldoca, aldob.
- D-Glyceraldehyde => D-Glyceraldehyde 3-phosphate. ATP + D-Glyceraldehyde <=> ADP + D-Glyceraldehyde 3-phosphate (R01059, EC 2.7.1.28). Catalysed by triose/dihydroxyacetone kinase / FAD-AMP lyase (cyclizing): tkfc (307156406).
- beta-D-Fructose 2,6-bisphosphate => beta-D-Fructose 6-phosphate. beta-D-Fructose 2,6-bisphosphate + H2O <=> beta-D-Fructose 6-phosphate + Orthophosphate (R02731, EC 3.1.3.46). Catalysed by 6-phosphofructo-2-kinase / fructose-2,6-biphosphatase 3: pfkfb3.
- D-Sorbitol <=> alpha-D-Glucose. D-Sorbitol + NADP+ <=> alpha-D-Glucose + NADPH + H+ (R01787, EC 1.1.1.21). Catalysed by aldehyde reductase: akr1b1.2 (307156644).
- L-Fucose 1-phosphate <=> GDP-L-fucose. GTP + L-Fucose 1-phosphate <=> Diphosphate + GDP-L-fucose (R01951, EC 2.7.7.30). Catalysed by fucose-1-phosphate guanylyltransferase: fpgt (307174291).

This pathway is Fructose and mannose metabolism - Squalius cephalus (European chub).
KEGG pathway scep00051
Class: Metabolism > Carbohydrate metabolism

Modules complete in this genome:
- GDP-Man biosynthesis, Man => GDP-Man (M01015)
- GDP-Man biosynthesis, Fru-6P => GDP-Man (M01000)
